# NEURODEVELOPMENTAL DISORDER WITH OR WITHOUT VARIABLE BRAIN ABNORMALITIES

Organism: Mus musculus
Source: Rat Genome Database disease ontology annotations
Evidence codes: ISO sequence orthology

A disease characterized by global developmental delay apparent from infancy or early childhood, resulting in mildly delayed walking, variably impaired intellectual development, and poor or absent speech.

Genes annotated directly (1):
- Mapk8ip3 (mitogen-activated protein kinase 8 interacting protein 3): ISO from OMIM; ISO from ClinVar PMID:25741868

Identifier: DOID:9005897
Synonyms: MAPK8IP3-related disorder; NEDBA
Parent terms: is a Neurodevelopmental Disorders
